A KEGG organism pathway
Organism: Jeongeupia sp. HS-3 (Prokaryotes > Bacteria > Betaproteobacteria > Jeongeupia)
Genes are placed on KEGG's reference pathway by orthology. The organism may not use every step.

Reaction sequence 1
(1) L-Serine => O-Acetyl-L-serine. L-Serine + Acetyl-CoA <=> O-Acetyl-L-serine + CoA (R00586, EC 2.3.1.30). Catalysed by serine O-acetyltransferase: cysE (JHS3_01280).
(2) O-Acetyl-L-serine + Hydrogen sulfide => L-Cysteine. O-Acetyl-L-serine + Hydrogen sulfide <=> L-Cysteine + Acetate (R00897, EC 2.5.1.47). Catalysed by cysteine synthase: cysK (JHS3_26460).

Further reactions
* Sulfate <=> Adenylyl sulfate. ATP + Sulfate <=> Diphosphate + Adenylyl sulfate (R00529, EC 2.7.7.4). Catalysed by sulfate adenylyltransferase subunit 1: cysNC (JHS3_24520); sulfate adenylyltransferase subunit 2: cysD (JHS3_24510).
* 3'-Phosphoadenylyl sulfate => Sulfite. Thioredoxin + 3'-Phosphoadenylyl sulfate <=> Thioredoxin disulfide + Sulfite + Adenosine 3',5'-bisphosphate (R02021, EC 1.8.4.8). Catalysed by phosphoadenosine phosphosulfate reductase: cysH-2 (JHS3_18140).
* Sulfite <=> Hydrogen sulfide. Hydrogen sulfide + 3 NADP+ + 3 H2O <=> Sulfite + 3 NADPH + 3 H+ (R00858, EC 1.8.1.2). Catalysed by sulfite reductase (NADPH) hemoprotein beta-component: cysI (JHS3_06080), JHS3_17330.
* O-Succinyl-L-homoserine + Hydrogen sulfide => Succinate + L-Homocysteine. O-Succinyl-L-homoserine + Hydrogen sulfide <=> L-Homocysteine + Succinate (R01288, EC 2.5.1.-). Catalysed by O-succinylhomoserine sulfhydrylase: metZ (JHS3_11650).
* Thiosulfate => Sulfite. Thiosulfate + Cyanide ion <=> Sulfite + Thiocyanate (R01931, EC 2.8.1.1). Catalysed by thiosulfate/3-mercaptopyruvate sulfurtransferase: JHS3_12180.
* L-Homoserine => O-Succinyl-L-homoserine. Succinyl-CoA + L-Homoserine <=> CoA + O-Succinyl-L-homoserine (R01777, EC 2.3.1.46). Catalysed by homoserine O-acetyltransferase/O-succinyltransferase: metX (JHS3_26400).
* Taurine => Sulfite. Taurine + 2-Oxoglutarate + Oxygen <=> Sulfite + Aminoacetaldehyde + Succinate + CO2 (R05320, EC 1.14.11.17). Catalysed by taurine dioxygenase: tauD (JHS3_03430).
* Alkanesulfonate => Sulfite. Alkanesulfonate + Reduced FMN + Oxygen <=> Aldehyde + FMN + Sulfite + H2O (R07210, EC 1.14.14.5). Catalysed by FMN reductase: JHS3_23690; alkanesulfonate monooxygenase: ssuD_1 (JHS3_03510), ssuD_2 (JHS3_23660).
* Methanesulfonic acid => Sulfite. Methanesulfonic acid + Reduced FMN + Oxygen <=> FMN + Sulfite + H2O + Formaldehyde (R10206, EC 1.14.14.34, 1.14.14.5). Catalysed by FMN reductase: JHS3_23690; alkanesulfonate monooxygenase: ssuD_1, ssuD_2.

Other genes on the map
* cysP_1 (JHS3_23580): sulfate ABC transporter substrate-binding protein [K02048]
* cysP_2 (JHS3_23730): sulfate ABC transporter substrate-binding protein [K23163]
* JHS3_23570: sulfate ABC transporter permease [K02046]
* cysW (JHS3_23560): sulfate ABC transporter permease subunit CysW [K02047]
* cysA2 (JHS3_23550): sulfate/thiosulfate import ATP-binding protein CysA 2 [K02045; EC 7.3.2.3]
* tauA (JHS3_03460): taurine ABC transporter substrate-binding protein [K15551]
* tauC (JHS3_03440): taurine ABC transporter permease [K15552]
* tauB (JHS3_03450): taurine import ATP-binding protein TauB [K10831; EC 7.6.2.7]
* ssuA (JHS3_03570): nitrate ABC transporter substrate-binding protein [K15553]
* astR (JHS3_15870): aryl sulfate ester ABC transporter [K15553]
* JHS3_23670: sulfonate ABC transporter substrate-binding protein [K15553]
* JHS3_23680: sulfonate ABC transporter substrate-binding protein [K15553]
* ssuC_1 (JHS3_03590): ABC transporter permease [K15554]
* JHS3_15850: hypothetical protein [K15554]
* JHS3_15860: hypothetical protein [K15554]
* JHS3_23650: ABC transporter permease [K15554]
* ssuB (JHS3_15840): sulfonate ABC transporter ATP-binding protein [K15555; EC 7.6.2.14]
* ssuB1 (JHS3_23640): aliphatic sulfonates import ATP-binding protein SsuB 1 [K15555; EC 7.6.2.14]

Name of this pathway: Sulfur metabolism - Jeongeupia sp. HS-3
KEGG pathway jes00920
Class: Metabolism > Energy metabolism

Modules complete in this genome
* Cysteine biosynthesis, serine => cysteine (M00021)
